A KEGG organism pathway
Organism: Drosophila melanogaster (fruit fly) (Eukaryotes > Animals > Insects > Diptera)
Derived from the reference map by orthology, which does not show that the pathway is active here.

Genes
zip (Dmel_CG15792): zipper, isoform A [K10352]
Dg (Dmel_CG18250): dystroglycan, isoform A [K06265]
Lamp1 (Dmel_CG3305): Lamp1 [K06528]

The pathway described above: Virion - Lassa virus and SFTS virus - Drosophila melanogaster (fruit fly)
KEGG pathway dme03273
Class: Genetic Information Processing > Information processing in viruses
